Serine biosynthesis in Akkermansia muciniphila ATCC BAA-835

Genome GCF_000020225.1 (Verrucomicrobiota); 3 of 4 orthologous groups present.

- SerA, Phosphoglycerate dehydrogenase (COG0111; EC 1.1.1.95): AMUC_RS03835 (WP_012419757.1, 523 aa)
- SerB, Phosphoserine phosphatase (COG0560; EC 3.1.3.3): AMUC_RS02410 (WP_012419489.1, 255 aa), AMUC_RS03700 (WP_012419732.1, 294 aa)
- GlyA, Glycine/serine hydroxymethyltransferase (COG0112; EC 2.1.2.1): AMUC_RS08705 (WP_099421501.1, 562 aa)
Not found in this genome: SerC (COG1932)
